Organism: Apilactobacillus bombintestini. Proteins placed by automatic annotation (unreviewed entries).

Sub-pathway: AMP from ADP
Step 1 of 1: adenylate kinase (EC 2.7.4.3). Genes: adk (D7I45_02080, A0A387ASN0)
  AMP + ATP = 2 ADP [RHEA:12973]

Sub-pathway: AMP from adenine
Step 1 of 1: adenine phosphoribosyltransferase (EC 2.4.2.7). Genes: apt (D7I45_02840, A0A387AS55)
  AMP + diphosphate = 5-phospho-alpha-D-ribose 1-diphosphate + adenine [RHEA:16609]

Pathway: AMP biosynthesis via salvage pathway (purine metabolism) in Apilactobacillus bombintestini.
